EMBL GEMs Litorimicrobium taeanense DSM 22007: Arginine and proline metabolism
Organism: Litorimicrobium taeanense DSM 22007
36 reactions and 31 genes.
The model file names no subsystems; reactions are grouped by the subsystem or pathway that their identifiers have in BiGG, VMH, KEGG or MetaCyc, so a group may be only a fragment of its pathway.

1. Acetylornithine deacetylase, EC 3.5.1.16
   N2-Acetyl-L-ornithine + H2O -> Acetate + Ornithine  (cytosol)
   Genes: WP_090268920.1

2. Ornithine carbamoyltransferase, EC 2.1.3.3
   Carbamoyl phosphate + Ornithine <-> L-Citrulline + H+ + Phosphate  (cytosol)
   Genes: WP_009820175.1 or WP_090269235.1

3. Argininosuccinate synthase, EC 6.3.4.5
   L-Aspartate + ATP + L-Citrulline -> AMP + N(omega)-(L-Arginino)succinate + H+ + Diphosphate  (cytosol)
   Genes: WP_090270946.1

4. Argininosuccinate lyase, EC 4.3.2.1
   N(omega)-(L-Arginino)succinate <-> L-Arginine + Fumarate  (cytosol)
   Genes: WP_090268329.1

5. L Arginine pyruvate transaminase, EC 2.6.1.84
   L-Arginine + Pyruvate <-> L-Alanine + 2-Oxoarginine  (cytosol)
   Genes: WP_090270323.1

6. Oxoarginine decarboxylase, EC 4.1.1.75
   H+ + 2-Oxoarginine -> CO2 + 4-Guanidinobutanal  (cytosol)

7. 4 Guanidinobutanoate, EC 1.2.1.54
   H2O + NAD+ + 4-Guanidinobutanal -> 2 H+ + NADH + 4 Guanidinobutanoate  (cytosol)
   Genes: WP_090268709.1

8. 4-Guanidinobutanoate amidinohydrolase, EC 3.5.3.7
   H2O + 4 Guanidinobutanoate -> 4-Aminobutanoate + Urea  (cytosol)
   Genes: WP_090269334.1

9. 4-aminobutyrate transaminase, EC 2.6.1.19
   4-Aminobutanoate + 2-Oxoglutarate -> L-Glutamate + Succinic semialdehyde  (cytosol)
   Genes: WP_090269462.1

10. N-acetylglutamate synthase, EC 2.3.1.1
   Acetyl-CoA + L-Glutamate -> N-Acetyl-L-glutamate + CoA + H+  (cytosol)
   Genes: WP_090270932.1

11. Acetylglutamate kinase, EC 2.7.2.8
   N-Acetyl-L-glutamate + ATP -> N-Acetyl-L-glutamyl 5-phosphate + ADP  (cytosol)
   Genes: WP_090269483.1

12. N-acetyl-g-glutamyl-phosphate reductase, EC 1.2.1.38
   N-Acetyl-L-glutamate 5-semialdehyde + NADP+ + Phosphate <-> N-Acetyl-L-glutamyl 5-phosphate + H+ + NADPH  (cytosol)

13. Acetylornithine transaminase, EC 2.6.1.11
   N2-Acetyl-L-ornithine + 2-Oxoglutarate <-> N-Acetyl-L-glutamate 5-semialdehyde + L-Glutamate  (cytosol)
   Genes: WP_090269462.1

14. N-acetylornithine deacetylase
   N-Acetyl-L-glutamate 5-semialdehyde + H2O -> Acetate + L-Glutamate 5-semialdehyde  (cytosol)
   Genes: WP_090268920.1

15. L-glutamate 5-semialdehyde dehydratase (spontaneous)
   L-Glutamate 5-semialdehyde -> 1-Pyrroline-5-carboxylate + H+ + H2O  (cytosol)
   Genes: none (spontaneous)

16. 1-pyrroline-5-carboxylate dehydrogenase, EC 1.5.1.12
   1-Pyrroline-5-carboxylate + 2 H2O + NAD+ -> L-Glutamate + H+ + NADH  (cytosol)
   Genes: WP_090266420.1

17. Glutamate 5-kinase, EC 2.7.2.11
   ATP + L-Glutamate -> ADP + L-Glutamate 5-phosphate  (cytosol)
   Genes: WP_090267574.1

18. Glutamate-5-semialdehyde dehydrogenase, EC 1.2.1.41
   L-Glutamate 5-phosphate + H+ + NADPH -> L-Glutamate 5-semialdehyde + NADP+ + Phosphate  (cytosol)
   Genes: WP_090267868.1

19. Pyrroline-5-carboxylate reductase, EC 1.5.1.2
   1-Pyrroline-5-carboxylate + 2 H+ + NADPH -> NADP+ + L-Proline  (cytosol)
   Genes: WP_090268667.1

20. Proline dehydrogenase, EC 1.5.99.8
   FAD + L-Proline -> 1-Pyrroline-5-carboxylate + FADH2 + H+  (cytosol)
   Genes: WP_090266420.1

21. Pyrroline-5-carboxylate reductase(nadh), EC 1.5.99.8
   1-Pyrroline-5-carboxylate + 2 H+ + NADH -> NAD+ + L-Proline  (cytosol)
   Genes: WP_090268667.1

22. Succinate-semialdehyde dehydrogenase (NAD), EC 1.2.1.24
   H2O + NAD+ + Succinic semialdehyde -> 2 H+ + NADH + Succinate  (cytosol)
   Genes: WP_090268828.1 or WP_090269744.1

23. Succinate-semialdehyde dehydrogenase (NADP), EC 1.2.1.79
   H2O + NADP+ + Succinic semialdehyde -> 2 H+ + NADPH + Succinate  (cytosol)
   Genes: WP_090268828.1 or WP_090268840.1 or WP_090269744.1 or WP_090270724.1

24. Arginine succinyltransferase, EC 2.3.1.109
   L-Arginine + Succinyl-CoA -> CoA + H+ + N2-Succinyl-L-arginine  (cytosol)

25. Succinylarginine dihydrolase, EC 3.5.3.23
   2 H+ + 2 H2O + N2-Succinyl-L-arginine -> CO2 + 2 Ammonium + N2-Succinyl-L-ornithine  (cytosol)
   Genes: WP_090269462.1

26. Succinylornithine transaminase, EC 2.6.1.81
   2-Oxoglutarate + N2-Succinyl-L-ornithine -> L-Glutamate + N2-Succinyl-L-glutamate 5-semialdehyde  (cytosol)
   Genes: WP_090269462.1

27. Succinylglutamic semialdehyde dehydrogenase, EC 1.2.1.71
   H2O + NAD+ + N2-Succinyl-L-glutamate 5-semialdehyde -> 2 H+ + NADH + N2-Succinyl-L-glutamate  (cytosol)

28. Succinylglutamate desuccinylase, EC 3.5.1.96
   H2O + N2-Succinyl-L-glutamate -> L-Glutamate + Succinate  (cytosol)

29. Ornithine cyclodeaminase, EC 4.3.1.12
   Ornithine -> Ammonium + L-Proline  (cytosol)
   Genes: WP_090266956.1 or WP_090269326.1

30. Ornithine Decarboxylase, EC 4.1.1.17
   H+ + Ornithine -> CO2 + Putrescine  (cytosol)
   Genes: WP_090270565.1

31. Putrescine Transaminase, EC 2.6.1.82
   2-Oxoglutarate + Putrescine -> 4-Aminobutanal + L-Glutamate  (cytosol)

32. Aminobutyraldehyde dehydrogenase, EC 1.2.1.3
   4-Aminobutanal + H2O + NAD+ -> 4-Aminobutanoate + 2 H+ + NADH  (cytosol)
   Genes: WP_090268861.1 or WP_090271076.1

33. Ornithine transaminase, EC 2.6.1.13
   2-Oxoglutarate + Ornithine -> L-Glutamate + L-Glutamate 5-semialdehyde  (cytosol)
   Genes: WP_090269462.1

34. Agmatinase, EC 3.5.3.11
   Agmatine + H2O -> Putrescine + Urea  (cytosol)
   Genes: WP_090267087.1 or WP_090267892.1

35. Aminopeptidase (pro-gly)
   H2O + L-Prolinylglycine -> Glycine + L-Proline  (cytosol)
   Genes: WP_090267127.1 or WP_090269336.1 or WP_090269811.1

36. Carbamoyl-phosphate synthase (glutamine-hydrolysing), EC 6.3.5.5
   2 ATP + L-Glutamine + H2O + Bicarbonate -> 2 ADP + Carbamoyl phosphate + L-Glutamate + 2 H+ + Phosphate  (cytosol)
   Genes: WP_090268660.1 or WP_090269641.1 or (WP_090268660.1 and WP_090269641.1)

Genes: WP_090269462.1, WP_090268861.1, WP_090271076.1, WP_090269483.1, WP_090270932.1, WP_090268920.1, WP_090267087.1, WP_090267892.1, WP_090267127.1, WP_090269336.1, WP_090269811.1, WP_090268329.1, WP_090270946.1, WP_090270323.1, WP_090268660.1, WP_090269641.1, WP_090267868.1, WP_090268709.1, WP_090267574.1, WP_090269334.1, WP_009820175.1, WP_090269235.1, WP_090266956.1, WP_090269326.1, WP_090270565.1, WP_090266420.1, WP_090268667.1, WP_090268828.1, WP_090269744.1, WP_090268840.1, WP_090270724.1